mTOR signaling pathway - Lonchura striata (white-rumped munia)
KEGG pathway lsr04150
Organism: Lonchura striata (white-rumped munia) (Eukaryotes > Animals > Birds > Passeriformes)
The steps and any description are KEGG's general ones. This genome's genes are matched to them by orthology.
Class: Environmental Information Processing > Signal transduction

Interactions and regulation (reference wiring, genes placed by orthology)
  Key: -> activation, -| inhibition, => induced expression, =| repressed expression, --- binding, -+- dissociation, ..> indirect effect, -/- lost interaction, ... state change.
  L-Leucine -| SESN2
  SESN2 -| MIOS group (MIOS, SEH1L, WDR24, WDR59, SEC13)
  MIOS group -| DEPDC5/NPRL2/NPRL3
  DEPDC5/NPRL2/NPRL3 -| 110467892 [RRAGA_B]
  110467892 [RRAGA_B] --- RRAGD/RRAGC
  L-Arginine -| CASTOR1
  CASTOR1 -| MIOS group
  CASTOR1 --- CASTOR2
  SLC7A5 --- SLC3A2
  AMP -> PRKAA2/PRKAA1
  PRKAA2/PRKAA1 -> the complex of TSC1/TSC2 + TBC1D7 (phosphorylation)
  PRKAA2/PRKAA1 -| MTOR (phosphorylation)
  the complex of TSC1/TSC2 + TBC1D7 -| RHEB
  RHEB -> MTOR
  MTOR --- MLST8; TELO2; RPTOR; TTI1
  MTOR -> CLIP1; GRB10; LPIN1/LPIN3/LPIN2; RPS6KB1/RPS6KB2 (phosphorylation)
  MTOR -| ULK1/ULK2; EIF4EBP1 (phosphorylation)
  TELO2 --- TTI1
  EIF4EBP1 -| EIF4E1B/EIF4E2/EIF4E
  RPS6KB1/RPS6KB2 -> EIF4B; RPS6 (phosphorylation)
  the complex of STK11 + STRADA/STRADB + CAB39L/CAB39 -> PRKAA2/PRKAA1 (phosphorylation)
  SLC38A9 -> LAMTOR1 group (LAMTOR1, LAMTOR2, LAMTOR3, LAMTOR5)
  LAMTOR1 group -> the complex of 110467892 [RRAGA_B] + RRAGD/RRAGC
  the complex of 110467892 [RRAGA_B] + RRAGD/RRAGC -> MTOR
  ATP6V1A group (ATP6V1A, ATP6V1B1, ATP6V1B2, ATP6V1C2, ATP6V1C1, ATP6V1D, ATP6V1E1, ATP6V1F, ATP6V1G3, ATP6V1G1, ATP6V1H, 110479041 [ATPeV1A], 110479268 [ATPeV1C], 110472920 [ATPeV1E]) -> LAMTOR1 group
  FNIP1/FNIP2 --- FLCN
  the complex of FLCN + FNIP1/FNIP2 -> the complex of 110467892 [RRAGA_B] + RRAGD/RRAGC
  SKP2 -| 110467892 [RRAGA_B] (ubiquitination)
  RNF152 -| 110467892 [RRAGA_B] (ubiquitination)
  WNT1 group (WNT1, WNT2B, WNT2, WNT3, WNT3A, WNT4, WNT5A, WNT5B, WNT6, WNT7B, WNT7A, WNT8B, WNT8A, WNT9A, WNT9B, WNT10A, WNT11, WNT16, 110480808 [WNT4], 110474380 [WNT11]) -> the complex of FZD1 group (FZD1, FZD7, FZD2, FZD3, FZD4, FZD8, FZD5, FZD6, FZD9, FZD10) + LRP6/LRP5
  the complex of FZD1 group + LRP6/LRP5 -> DVL1/DVL3
  DVL1/DVL3 -| GSK3B
  GSK3B -> the complex of TSC1/TSC2 + TBC1D7 (phosphorylation)
  110483403 [TNF] -> TNFRSF1A
  TNFRSF1A -> IKBKB
  IKBKB -| the complex of TSC1/TSC2 + TBC1D7 (phosphorylation)
  FZD1 group --- LRP6/LRP5
  DDIT4 -> the complex of TSC1/TSC2 + TBC1D7
  DEPTOR/110469021 [DEPTOR] -| MTOR
  PTEN -| Phosphatidylinositol-3,4,5-trisphosphate (phosphorylation)
  Phosphatidylinositol-3,4,5-trisphosphate -> PDPK1
  PDPK1 -> AKT1/AKT3 (phosphorylation)
  AKT1/AKT3 -> CHUK
  AKT1/AKT3 -| the complex of TSC1/TSC2 + TBC1D7 (phosphorylation)
  CHUK -> MTOR (phosphorylation)
  MTOR --- RICTOR
  MTOR -> RHOA; PRKCA/PRKCB; SGK1 (phosphorylation)
  RICTOR --- MAPKAP1; PRR5/PRR5L
  IGF1/INS -> IGF1R/INSR
  IGF1R/INSR -> GRB2; IRS1
  GRB2 -> SOS2/SOS1
  SOS2/SOS1 -> HRAS/KRAS/NRAS
  HRAS/KRAS/NRAS -> BRAF/RAF1
  BRAF/RAF1 -> MAP2K1/MAP2K2 (phosphorylation)
  MAP2K1/MAP2K2 -> MAPK1 (phosphorylation)
  MAPK1 -> RPS6KA1 group (RPS6KA1, RPS6KA6, RPS6KA2, RPS6KA3) (phosphorylation)
  MAPK1 -| the complex of TSC1/TSC2 + TBC1D7 (phosphorylation)
  RPS6KA1 group -| the complex of TSC1/TSC2 + TBC1D7 (phosphorylation)
  IRS1 -> PIK3CD group (PIK3CD, PIK3CA, PIK3CB, PIK3R3, PIK3R1, PIK3R2) (phosphorylation)
  PIK3CD group -> Phosphatidylinositol-3,4,5-trisphosphate
  PIK3CD group -> MTOR (phosphorylation)
  GRB10 -| IGF1R/INSR
  RPS6KB1/RPS6KB2 -| IRS1 (phosphorylation)

Genes
  SLC7A5 (110468782): large neutral amino acids transporter small subunit 1 [K13780]
  SLC3A2 (110480564): LOW QUALITY PROTEIN: amino acid transporter heavy chain SLC3A2 [K06519]
  SLC38A9 (110472553): neutral amino acid transporter 9 isoform X1 [K14995]
  110479041: LOW QUALITY PROTEIN: V-type proton ATPase catalytic subunit A [K02145; EC 7.1.2.2]
  ATP6V1A (110480867): V-type proton ATPase catalytic subunit A [K02145; EC 7.1.2.2]
  ATP6V1B1 (110468720): V-type proton ATPase subunit B, kidney isoform [K02147]
  ATP6V1B2 (110477347): V-type proton ATPase subunit B, brain isoform [K02147]
  ATP6V1C2 (110467947): V-type proton ATPase subunit C 2 [K02148]
  110479268: V-type proton ATPase subunit C 1 [K02148]
  ATP6V1C1 (110481122): V-type proton ATPase subunit C 1 [K02148]
  ATP6V1D (110473991): V-type proton ATPase subunit D [K02149]
  110472920: V-type proton ATPase subunit E 1 [K02150]
  ATP6V1E1 (110482589): V-type proton ATPase subunit E 1 [K02150]
  ATP6V1F (110479575): V-type proton ATPase subunit F [K02151]
  ATP6V1G3 (110479971): V-type proton ATPase subunit G 3 [K02152]
  ATP6V1G1 (110480258): V-type proton ATPase subunit G 1 [K02152]
  ATP6V1H (110484772): V-type proton ATPase subunit H [K02144]
  LAMTOR1 (110473123): ragulator complex protein LAMTOR1 [K20397]
  LAMTOR2 (110471516): ragulator complex protein LAMTOR2 isoform X1 [K20398]
  LAMTOR3 (110481573): ragulator complex protein LAMTOR3 [K04370]
  LAMTOR5 (110469192): ragulator complex protein LAMTOR5 [K16344]
  FLCN (110481333): folliculin [K09594]
  FNIP1 (110481079): folliculin-interacting protein 1 isoform X1 [K20400]
  FNIP2 (110473753): folliculin-interacting protein 2 isoform X1 [K20401]
  110467892: ras-related GTP-binding protein A [K16185]
  RRAGD (110478746): ras-related GTP-binding protein D [K16186]
  RRAGC (110484293): ras-related GTP-binding protein C [K16186]
  SESN2 (110472878): sestrin-2 [K20394]
  CASTOR1 (110474161): cytosolic arginine sensor for mTORC1 subunit 1 [K23080]
  CASTOR2 (110476633): LOW QUALITY PROTEIN: cytosolic arginine sensor for mTORC1 subunit 2 [K23081]
  MIOS (110474717): GATOR2 complex protein MIOS [K20407]
  SEH1L (110469244): nucleoporin SEH1 isoform X2 [K14299]
  WDR24 (110470235): GATOR2 complex protein WDR24 [K20408]
  WDR59 (110476270): GATOR2 complex protein WDR59 isoform X1 [K20409]
  SEC13 (110477115): protein SEC13 homolog [K14004]
  DEPDC5 (110481379): GATOR1 complex protein DEPDC5 [K20404]
  NPRL2 (110469917): GATOR1 complex protein NPRL2 [K20405]
  NPRL3 (110471032): GATOR1 complex protein NPRL3 isoform X2 [K20406]
  SKP2 (110482530): S-phase kinase-associated protein 2 [K03875]
  RNF152 (110482820): E3 ubiquitin-protein ligase RNF152 [K15705; EC 2.3.2.27]
  RPTOR (110472422): regulatory-associated protein of mTOR [K07204]
  MTOR (110474443): serine/threonine-protein kinase mTOR isoform X2 [K07203; EC 2.7.11.1]
  110469021: DEP domain-containing mTOR-interacting protein [K20402]
  DEPTOR (110479327): DEP domain-containing mTOR-interacting protein [K20402]
  MLST8 (110482109): target of rapamycin complex subunit LST8 [K08266]
  TELO2 (110470207): telomere length regulation protein TEL2 homolog isoform X1 [K11137]
  TTI1 (110479804): TELO2-interacting protein 1 homolog isoform X1 [K20403]
  CLIP1 (110478153): CAP-Gly domain-containing linker protein 1 isoform X1 [K10421]
  GRB10 (110479518): growth factor receptor-bound protein 10 isoform X1 [K20064]
  LPIN1 (110467940): phosphatidate phosphatase LPIN1 isoform X1 [K15728; EC 3.1.3.4]
  LPIN3 (110469295): phosphatidate phosphatase LPIN3 [K15728; EC 3.1.3.4]
  LPIN2 (110482376): phosphatidate phosphatase LPIN2 isoform X1 [K15728; EC 3.1.3.4]
  ULK1 (110478078): serine/threonine-protein kinase ULK1 isoform X1 [K21357; EC 2.7.11.1]
  ULK2 (110467674): serine/threonine-protein kinase ULK2 [K08269; EC 2.7.11.1]
  EIF4EBP1 (110473370): eukaryotic translation initiation factor 4E-binding protein 1 isoform X1 [K07205]
  EIF4E1B (110470820): eukaryotic translation initiation factor 4E type 1B [K03259]
  EIF4E2 (110477972): eukaryotic translation initiation factor 4E type 2 isoform X1 [K03259]
  EIF4E (110481605): eukaryotic translation initiation factor 4E [K03259]
  RPS6KB1 (110467654): ribosomal protein S6 kinase beta-1 [K04688; EC 2.7.11.1]
  RPS6KB2 (110485073): ribosomal protein S6 kinase beta-2 [K04688; EC 2.7.11.1]
  EIF4B (110477823): eukaryotic translation initiation factor 4B [K03258]
  RPS6 (110473157): small ribosomal subunit protein eS6 [K02991]
  STRADA (110474825): STE20-related kinase adapter protein alpha isoform X1 [K08271]
  STRADB (110484590): STE20-related kinase adapter protein beta isoform X1 [K17532]
  STK11 (110479120): serine/threonine-protein kinase STK11 [K07298; EC 2.7.11.1]
  CAB39L (110469554): calcium-binding protein 39-like [K08272]
  CAB39 (110484832): calcium-binding protein 39 [K08272]
  PRKAA2 (110476829): 5'-AMP-activated protein kinase catalytic subunit alpha-2 isoform X1 [K07198; EC 2.7.11.31]
  PRKAA1 (110482315): 5'-AMP-activated protein kinase catalytic subunit alpha-1 [K07198; EC 2.7.11.31]
  TSC1 (110477611): hamartin isoform X1 [K07206]
  TSC2 (110480669): tuberin [K07207]
  TBC1D7 (110473721): TBC1 domain family member 7 [K20396]
  RHEB (110484530): GTP-binding protein Rheb [K07208]
  DDIT4 (110477792): DNA damage-inducible transcript 4 protein [K08270]
  WNT1 (110480394): proto-oncogene Wnt-1 [K03209]
  WNT2B (110475395): protein Wnt-2b [K00182]
  WNT2 (110483525): protein Wnt-2 [K00182]
  WNT3 (110475618): LOW QUALITY PROTEIN: proto-oncogene Wnt-3 [K00312]
  WNT3A (110475709): protein Wnt-3a [K00312]
  WNT4 (110472242): protein Wnt-4 [K00408]
  110480808: LOW QUALITY PROTEIN: protein Wnt-4-like [K00408]
  WNT5A (110472531): protein Wnt-5a [K00444]
  WNT5B (110472984): protein Wnt-5b [K00444]
  WNT6 (110468403): protein Wnt-6 [K00445]
  WNT7B (110470371): protein Wnt-7b isoform X1 [K00572]
  WNT7A (110479430): protein Wnt-7a [K00572]
  WNT8B (110480021): protein Wnt-8b [K00714]
  WNT8A (110482746): protein Wnt-8a [K00714]
  WNT9A (110475711): protein Wnt-9a [K01064]
  WNT9B (110482329): protein Wnt-9b [K01064]
  WNT10A (110468404): protein Wnt-10a [K01357]
  WNT11 (110471642): protein Wnt-11 isoform X1 [K01384]
  110474380: protein Wnt-11b [K01384]
  WNT16 (110483518): protein Wnt-16 [K01558]
  FZD1 (110482425): frizzled-1 [K02432]
  FZD7 (110484593): frizzled-7 [K02432]
  FZD2 (110475615): frizzled-2 [K02235]
  FZD3 (110480679): frizzled-3 [K02329]
  FZD4 (110478391): frizzled-4 [K02354]
  FZD8 (110477294): frizzled-8 [K02375]
  FZD5 (110484582): frizzled-5 [K02375]
  FZD6 (110479283): frizzled-6 [K02376]
  FZD9 (110475897): frizzled-9 [K02842]
  FZD10 (110478430): frizzled-10 [K02842]
  LRP6 (110472952): low-density lipoprotein receptor-related protein 6 isoform X1 [K03068]
  LRP5 (110484491): low-density lipoprotein receptor-related protein 5 [K03068]
  DVL1 (110470338): segment polarity protein dishevelled homolog DVL-1 [K02353]
  DVL3 (110477924): segment polarity protein dishevelled homolog DVL-3 isoform X1 [K02353]
  GSK3B (110480689): glycogen synthase kinase-3 beta isoform X1 [K03083; EC 2.7.11.26]
  110483403: tumor necrosis factor-like [K03156]
  TNFRSF1A (110480833): tumor necrosis factor receptor superfamily member 1A [K03158]
  IKBKB (110473406): inhibitor of nuclear factor kappa-B kinase subunit beta [K07209; EC 2.7.11.10]
  INS (110468670): insulin [K04526]
  IGF1 (110473651): insulin-like growth factor I isoform X1 [K05459]
  INSR (110479633): insulin receptor [K04527; EC 2.7.10.1]
  IGF1R (110482986): insulin-like growth factor 1 receptor isoform X1 [K05087; EC 2.7.10.1]
  GRB2 (110484064): growth factor receptor-bound protein 2 [K04364]
  SOS2 (110473496): son of sevenless homolog 2 [K03099]
  SOS1 (110474839): son of sevenless homolog 1 isoform X1 [K03099]
  HRAS (110484448): GTPase HRas [K02833]
  KRAS (110474885): GTPase KRas isoform X1 [K07827]
  NRAS (110473049): GTPase NRas [K07828]
  BRAF (110482598): serine/threonine-protein kinase B-raf isoform X1 [K04365; EC 2.7.11.1]
  RAF1 (110470647): RAF proto-oncogene serine/threonine-protein kinase isoform X1 [K04366; EC 2.7.11.1]
  MAP2K1 (110482957): dual specificity mitogen-activated protein kinase kinase 1 [K04368; EC 2.7.12.2]
  MAP2K2 (110478470): dual specificity mitogen-activated protein kinase kinase 2 [K04369; EC 2.7.12.2]
  MAPK1 (110481332): mitogen-activated protein kinase 1 [K04371; EC 2.7.11.24]
  RPS6KA1 (110472861): ribosomal protein S6 kinase alpha-1 [K04373; EC 2.7.11.1]
  RPS6KA6 (110477804): ribosomal protein S6 kinase alpha-6 isoform X1 [K04373; EC 2.7.11.1]
  RPS6KA2 (110477934): ribosomal protein S6 kinase alpha-2 isoform X2 [K04373; EC 2.7.11.1]
  RPS6KA3 (110483266): ribosomal protein S6 kinase alpha-3 isoform X1 [K04373; EC 2.7.11.1]
  IRS1 (110483660): insulin receptor substrate 1 [K16172]
  PIK3R3 (110469696): phosphatidylinositol 3-kinase regulatory subunit gamma isoform X1 [K02649]
  PIK3R1 (110472594): phosphatidylinositol 3-kinase regulatory subunit alpha isoform X1 [K02649]
  PIK3R2 (110478008): phosphatidylinositol 3-kinase regulatory subunit beta [K02649]
  PIK3CD (110474406): phosphatidylinositol 4,5-bisphosphate 3-kinase catalytic subunit delta isoform isoform X1 [K00922; EC 2.7.1.153]
  PIK3CA (110478031): phosphatidylinositol 4,5-bisphosphate 3-kinase catalytic subunit alpha isoform [K00922; EC 2.7.1.153]
  PIK3CB (110484828): phosphatidylinositol 4,5-bisphosphate 3-kinase catalytic subunit beta isoform [K00922; EC 2.7.1.153]
  PTEN (110474026): phosphatidylinositol 3,4,5-trisphosphate 3-phosphatase and dual-specificity protein phosphatase PTEN [K01110; EC 3.1.3.16, 3.1.3.48, 3.1.3.67]
  PDPK1 (110477756): 3-phosphoinositide-dependent protein kinase 1 isoform X1 [K06276; EC 2.7.11.1]
  AKT1 (110469800): RAC-alpha serine/threonine-protein kinase [K04456; EC 2.7.11.1]
  AKT3 (110481679): RAC-gamma serine/threonine-protein kinase isoform X1 [K04456; EC 2.7.11.1]
  CHUK (110474031): inhibitor of nuclear factor kappa-B kinase subunit alpha [K04467; EC 2.7.11.10]
  MAPKAP1 (110477683): target of rapamycin complex 2 subunit MAPKAP1 isoform X1 [K20410]
  RICTOR (110482355): rapamycin-insensitive companion of mTOR [K08267]
  PRR5 (110470392): proline-rich protein 5 isoform X1 [K20411]
  PRR5L (110484468): proline-rich protein 5-like [K20411]
  RHOA (110472045): transforming protein RhoA [K04513]
  PRKCA (110474104): protein kinase C alpha type isoform X1 [K02677; EC 2.7.11.13]
  PRKCB (110479547): protein kinase C beta type isoform X1 [K19662; EC 2.7.11.13]
  SGK1 (110476052): serine/threonine-protein kinase Sgk1 isoform X1 [K13302; EC 2.7.11.1]
